Pathway: Streptomycin biosynthesis - Methanoculleus bourgensis MAB1
KEGG pathway mema00521
Organism: Methanoculleus bourgensis MAB1 (Prokaryotes > Archaea > Methanobacteriota > Methanoculleus)
The steps and any description are KEGG's general ones. This genome's genes are matched to them by orthology.
Class: Metabolism > Biosynthesis of other secondary metabolites

dTDP-L-Rha biosynthesis, Glc-1P => dTDP-L-Rha (module M00793, partly present)
1) D-Glucose 1-phosphate => dTDP-glucose. dTTP + D-Glucose 1-phosphate <=> Diphosphate + dTDP-glucose (R02328, EC 2.7.7.24). Catalysed by glucose-1-phosphate thymidylyltransferase: MMAB1_1835; UDP-N-acetylglucosamine diphosphorylase / glucose-1-phosphate thymidylyltransferase / UDP-N-acetylgalactosamine diphosphorylase / glucosamine-1-phosphate N-acetyltransferase / galactosamine-1-phosphate N-acetyltransferase: rfbA (MMAB1_1836).
2) dTDP-glucose => dTDP-4-oxo-6-deoxy-D-glucose. dTDP-glucose <=> dTDP-4-oxo-6-deoxy-D-glucose + H2O (R06513, EC 4.2.1.46). Catalysed by dTDP-glucose 4,6-dehydratase: MMAB1_2317.
3) dTDP-4-oxo-6-deoxy-D-glucose => dTDP-4-dehydro-beta-L-rhamnose. Reaction R06514. No gene is listed for this step.
4) dTDP-4-dehydro-beta-L-rhamnose => dTDP-L-rhamnose. Reaction R02777. No gene is listed for this step.

Further reactions
* D-Glucose 1-phosphate <=> D-Glucose 6-phosphate (R08639, EC 5.4.2.2). Catalysed by phosphomannomutase / phosphoglucomutase: MMAB1_1434, MMAB1_1435.
* D-Glucose 6-phosphate <=> 1D-myo-Inositol 3-phosphate (R07324, EC 5.5.1.4). Catalysed by myo-inositol-1-phosphate synthase: MMAB1_2452.
* 1D-myo-Inositol 3-phosphate => myo-Inositol. 1D-myo-Inositol 3-phosphate + H2O <=> myo-Inositol + Orthophosphate (R01187, EC 3.1.3.25). Catalysed by myo-inositol-1(or 4)-monophosphatase: suhB (MMAB1_2443).
* D-Glucose => D-Glucose 6-phosphate. ATP + D-Glucose <=> ADP + D-Glucose 6-phosphate (R00299, EC 2.7.1.2). Catalysed by glucokinase: MMAB1_3487.
